GMP biosynthesis in Kribbella albertanoniae

Class: Purine metabolism. Proteins placed by automatic annotation (unreviewed entries).

Sub-pathway: GMP from XMP (L-Gln route)
Step 1 of 1: GMP synthase (glutamine-hydrolyzing) (EC 6.3.5.2). Genes: guaA (E1261_19330, A0A4R4Q064)
  XMP + L-glutamine + ATP + H2O = GMP + L-glutamate + AMP + diphosphate + 2 H(+) [RHEA:11680]
